Organism: Oceanobacillus picturae. Proteins placed by automatic annotation (unreviewed entries).

Sub-pathway: L-tryptophan from chorismate
Step 1 of 5: anthranilate synthase (EC 4.1.3.27). Genes: trpE (BN988_02531, W9BCA3)
  chorismate + L-glutamine = anthranilate + pyruvate + L-glutamate + H(+) [RHEA:21732]
Step 2 of 5: anthranilate phosphoribosyltransferase (EC 2.4.2.18). Genes: trpD (BN988_02529, W9AET9)
  N-(5-phospho-beta-D-ribosyl)anthranilate + diphosphate = 5-phospho-alpha-D-ribose 1-diphosphate + anthranilate [RHEA:11768]
Step 3 of 5: phosphoribosylanthranilate isomerase (EC 5.3.1.24). Genes: trpF (BN988_02527, W9AMW4)
  N-(5-phospho-beta-D-ribosyl)anthranilate = 1-(2-carboxyphenylamino)-1-deoxy-D-ribulose 5-phosphate [RHEA:21540]
Step 4 of 5: indole-3-glycerol-phosphate synthase (EC 4.1.1.48). Genes: trpC (BN988_02528, W9AM61)
  1-(2-carboxyphenylamino)-1-deoxy-D-ribulose 5-phosphate + H(+) = (1S,2R)-1-C-(indol-3-yl)glycerol 3-phosphate + CO2 + H2O [RHEA:23476]
Step 5 of 5: tryptophan synthase (EC 4.2.1.20). Genes: trpA (BN988_02525, W9AE33), trpB (BN988_02526, W9BC97)
  (1S,2R)-1-C-(indol-3-yl)glycerol 3-phosphate + L-serine = D-glyceraldehyde 3-phosphate + L-tryptophan + H2O [RHEA:10532]

Pathway: L-tryptophan biosynthesis (amino-acid biosynthesis) in Oceanobacillus picturae.
